Organism: Pseudomonas floridensis. Proteins placed by automatic annotation (unreviewed entries).

Sub-pathway: L-valine from pyruvate
Step 1 of 4: acetolactate synthase (EC 2.2.1.6). Genes: BZK31_09075 (A0A1X0N7P7), BZK31_09070 (A0A1X0N8A7)
  2 pyruvate + H(+) = (2S)-2-acetolactate + CO2 [RHEA:25249]
Step 2 of 4: ketol-acid reductoisomerase (NADP(+)) (EC 1.1.1.86); ketol-acid reductoisomerase [NAD(P)(+)] (EC 1.1.1.383). Genes: ilvC (BZK31_09065, A0A1X0N7L4)
  (2R)-2,3-dihydroxy-3-methylbutanoate + NADP(+) = (2S)-2-acetolactate + NADPH + H(+) [RHEA:22068]
  (2R,3R)-2,3-dihydroxy-3-methylpentanoate + NADP(+) = (S)-2-ethyl-2-hydroxy-3-oxobutanoate + NADPH + H(+) [RHEA:13493]
Step 3 of 4: dihydroxy-acid dehydratase (EC 4.2.1.9). Genes: ilvD (BZK31_28060, A0A1X0MTU0)
  (2R)-2,3-dihydroxy-3-methylbutanoate = 3-methyl-2-oxobutanoate + H2O [RHEA:24809]
  (2R,3R)-2,3-dihydroxy-3-methylpentanoate = (S)-3-methyl-2-oxopentanoate + H2O [RHEA:27694]
Step 4 of 4: branched-chain-amino-acid transaminase (EC 2.6.1.42). Genes: BZK31_09355 (A0A1X0N887)
  L-leucine + 2-oxoglutarate = 4-methyl-2-oxopentanoate + L-glutamate [RHEA:18321]
  L-isoleucine + 2-oxoglutarate = (S)-3-methyl-2-oxopentanoate + L-glutamate [RHEA:24801]
  L-valine + 2-oxoglutarate = 3-methyl-2-oxobutanoate + L-glutamate [RHEA:24813]

Pathway: L-valine biosynthesis (amino-acid biosynthesis) in Pseudomonas floridensis.
